L-histidine degradation into L-glutamate in Pseudomonas kielensis

Class: Amino-acid degradation. Proteins placed by automatic annotation (unreviewed entries).

Sub-pathway: N-formimidoyl-L-glutamate from L-histidine
Step 1 of 3: histidine ammonia-lyase (EC 4.3.1.3). Genes: hutH (H7995_08605, A0A7X1GD46)
  L-histidine = trans-urocanate + NH4(+) [RHEA:21232]
Step 2 of 3: urocanate hydratase (EC 4.2.1.49). Genes: hutU (H7995_08580, A0A7X1GCD0)
  4-imidazolone-5-propanoate = trans-urocanate + H2O [RHEA:13101]
Step 3 of 3: imidazolonepropionase (EC 3.5.2.7). Genes: hutI (H7995_08615, A0A7X1KX28)
  4-imidazolone-5-propanoate + H2O = N-formimidoyl-L-glutamate [RHEA:23660]

Sub-pathway: L-glutamate from N-formimidoyl-L-glutamate (hydrolase route)
Step 1 of 1: formimidoylglutamase (EC 3.5.3.8). Genes: H7995_06465 (A0A7X1GDF4)
  N-formimidoyl-L-glutamate + H2O = formamide + L-glutamate [RHEA:22492]
